Galactose metabolism in Aspergillus versicolor CBS 583.65

Class: Carbohydrate metabolism. Proteins placed by automatic annotation (unreviewed entries).

Member: UDP-glucose--hexose-1-phosphate uridylyltransferase (EC 2.7.7.12). Genes: ASPVEDRAFT_41060 (A0A1L9PIX4)
  alpha-D-galactose 1-phosphate + UDP-alpha-D-glucose = alpha-D-glucose 1-phosphate + UDP-alpha-D-galactose [RHEA:13989]
Member: UDP-glucose 4-epimerase (EC 5.1.3.2). Genes: ASPVEDRAFT_719475 (A0A1L9PNZ2)
  UDP-alpha-D-glucose = UDP-alpha-D-galactose [RHEA:22168]
